Organism: Catellatospora methionotrophica. Proteins placed by automatic annotation (unreviewed entries).

Sub-pathway: 2-dehydro-3-deoxy-D-gluconate from pectin
Step 1 of 5: pectinesterase (EC 3.1.1.11). Genes: Cme02nite_30410 (A0A8J3LFR0), Cme02nite_55970 (A0A8J3LR09)
  [(1->4)-alpha-D-galacturonosyl methyl ester](n) + n H2O = [(1->4)-alpha-D-galacturonosyl](n) + n methanol + n H(+) [RHEA:22380]

Pathway: pectin degradation (glycan metabolism) in Catellatospora methionotrophica.
